Organism: Sulfurimicrobium lacus skT11, genome GCF_011764585.1 (Betaproteobacteria); 21 of 21 orthologous groups of one pathway present.

- RpsA, Ribosomal protein S1 (COG0539): SKTS_RS03705 (WP_173060511.1, 569 aa)
- RpsB, Ribosomal protein S2 (COG0052): SKTS_RS05530 (WP_173061488.1, 248 aa)
- RpsC, Ribosomal protein S3 (COG0092): SKTS_RS02830 (WP_173060014.1, 237 aa)
- RpsD, Ribosomal protein S4 or related protein (COG0522): SKTS_RS02925 (WP_173060074.1, 209 aa)
- RpsE, Ribosomal protein S5 (COG0098): SKTS_RS02885 (WP_173060048.1, 168 aa)
- RpsF, Ribosomal protein S6 (COG0360): SKTS_RS09405 (WP_173063757.1, 127 aa)
- RpsG, Ribosomal protein S7 (COG0049): SKTS_RS02780 (WP_173059990.1, 156 aa)
- RpsH, Ribosomal protein S8 (COG0096): SKTS_RS02870 (WP_173060039.1, 131 aa)
- RpsI, Ribosomal protein S9 (COG0103): SKTS_RS01985 (WP_173059561.1, 130 aa)
- RpsJ, Ribosomal protein S10 (COG0051): SKTS_RS02795 (WP_173059996.1, 102 aa)
- RpsK, Ribosomal protein S11 (COG0100): SKTS_RS02920 (WP_173060071.1, 129 aa)
- RpsL, Ribosomal protein S12 (COG0048): SKTS_RS02775 (WP_173059987.1, 125 aa)
- RpsM, Ribosomal protein S13 (COG0099): SKTS_RS02915 (WP_173060068.1, 120 aa)
- RpsN, Ribosomal protein S14 (COG0199): SKTS_RS02865 (WP_173060036.1, 101 aa)
- RpsO, Ribosomal protein S15P/S13E (COG0184): SKTS_RS05665 (WP_173061563.1, 89 aa)
- RpsP, Ribosomal protein S16 (COG0228): SKTS_RS16625 (WP_173067656.1, 83 aa)
- RpsQ, Ribosomal protein S17 (COG0186): SKTS_RS02845 (WP_173060023.1, 86 aa)
- RpsR, Ribosomal protein S18 (COG0238): SKTS_RS09395 (WP_173063751.1, 75 aa)
- RpsS, Ribosomal protein S19 (COG0185): SKTS_RS02820 (WP_173060009.1, 91 aa)
- RpsT, Ribosomal protein S20 (COG0268): SKTS_RS15450 (WP_173067015.1, 88 aa)
- RpsU, Ribosomal protein S21 (COG0828): SKTS_RS02415 (WP_173059798.1, 70 aa)

Pathway or system: Ribosome 30S subunit.
